MapMan bin: RNA biosynthesis > RNA polymerase II-dependent transcription > transcription elongation > PAF1C transcription initiation and elongation complex > component CDC73/PHP
Species: Zea mays
Database: MapMan bin assignment (MapMan store resource 537)
Identifier: 15.3.5.1.5
Parent bin: RNA biosynthesis > RNA polymerase II-dependent transcription > transcription elongation > PAF1C transcription initiation and elongation complex

Genes assigned to this bin (1):
- LOC103626013 (protein CDC73 homolog)
